Gut microbiome atlas model msp_0940: Amino sugar and nucleotide sugar metabolism
Organism: unclassified Eggerthella (metagenomic species pangenome msp_0940)
11 reactions.
The model file names no subsystems; reactions are grouped by the subsystem or pathway that their identifiers have in BiGG, VMH, KEGG or MetaCyc, so a group may be only a fragment of its pathway.

reaction | equation | compartment | EC | gene rule | PMID
rxn01485: D-Glucosamine 1-phosphate 1,6-phosphomutase | D-Glucosamine1-phosphate <=> D-Glucosamine phosphate | cytosol | 5.4.2.10, 5.4.2.2 | - | -
rxn03064: N-Acetylneuraminate 9-phosphate pyruvate-lyase | H2O + Phosphoenolpyruvate + N-Acetylmannosamine 6-phosphate => Phosphate + H+ + N-Acetylneuraminate 9-phosphate | cytosol | 2.5.1.56, 2.5.1.57 | - | -
rxn03638: Acetyl-CoA:D-glucosamine-1-phosphate N-acetyltransferase | Acetyl-CoA + D-Glucosamine1-phosphate => CoA + H+ + N-Acetyl-D-glucosamine1-phosphate | cytosol | 2.3.1.157, 2.3.1.4 | - | -
rxn00293: UTP:N-acetyl-alpha-D-glucosamine-1-phosphate uridylyltransferase | UTP + N-Acetyl-D-glucosamine1-phosphate <=> PPi + UDP-N-acetylglucosamine | cytosol | 2.7.7.23 | - | -
rxn00295: UDP-N-acetyl-D-glucosamine 4-epimerase | UDP-N-acetylglucosamine <=> UDP-N-acetyl-D-galactosamine | cytosol | 5.1.3.7 | - | -
rxn00297: UDP-N-acetyl-D-glucosamine 2-epimerase | UDP-N-acetylglucosamine <=> UDP-N-acetyl-D-mannosamine | cytosol | 5.1.3.14 | - | -
rxn01953 | H2O + UDP-N-acetyl-D-mannosamine => UDP + N-Acetyl-D-mannosamine | cytosol | 3.1.4.-, 5.1.3.14 | - | -
rxn01316: N-Acetylneuraminate pyruvate-lyase (pyruvate-phosphorylating) | H2O + Phosphoenolpyruvate + N-Acetyl-D-mannosamine => Phosphate + H+ + Neu5Ac | cytosol | 2.5.1.56, 4.1.3.19 | - | -
rxn00461: Phosphoenolpyruvate:UDP-N-acetyl-D-glucosamine | UDP-N-acetylglucosamine + Phosphoenolpyruvate <=> Phosphate + H+ + UDP-N-acetylglucosamine enolpyruvate | cytosol | 2.5.1.7 | - | -
rxn02284: UDP-N-acetylmuramate:NADP+ oxidoreductase | NADH + H+ + UDP-N-acetylglucosamine enolpyruvate => NAD + UDP-MurNAc | cytosol | 1.1.1.158 | - | -
rxn02285: UDP-N-acetylmuramate:NADP+ oxidoreductase | NADPH + H+ + UDP-N-acetylglucosamine enolpyruvate => NADP + UDP-MurNAc | cytosol | 1.1.1.158 | - | -